Metabolic network seed_Seed158879_1 of Staphylococcus aureus (strain N315): one group of reactions.

- Biotin synthase (rxn08180): (4R,5S)-dethiobiotin + sulfur + S-adenosyl-L-methionine => 5'-deoxyadenosine + biotin + H(+) + L-methionine [cytoplasm]. Genes: peg.2298

Group: Transferases: transferring sulfur-containing groups (EC 2.8)
